Organism: Vreelandella salicampi. Proteins placed by automatic annotation (unreviewed entries).

Member: D-glycero-beta-D-manno-heptose 1-phosphate adenylyltransferase (EC 2.7.7.70); D-glycero-beta-D-manno-heptose-7-phosphate kinase (EC 2.7.1.167). Genes: hldE (HZS81_16440, A0A7Z0LNV1)
  D-glycero-beta-D-manno-heptose 1-phosphate + ATP + H(+) = ADP-D-glycero-beta-D-manno-heptose + diphosphate [RHEA:27465]
  D-glycero-beta-D-manno-heptose 7-phosphate + ATP = D-glycero-beta-D-manno-heptose 1,7-bisphosphate + ADP + H(+) [RHEA:27473]
Member: lipid IVA 3-deoxy-D-manno-octulosonic acid transferase (EC 2.4.99.12). Genes: waaA (HZS81_16445, A0A7Z0LNV8)
  lipid IVA (E. coli) + CMP-3-deoxy-beta-D-manno-octulosonate = alpha-Kdo-(2->6)-lipid IVA (E. coli) + CMP + H(+) [RHEA:28066]
Member: 3-deoxy-D-manno-octulosonic acid kinase (EC 2.7.1.166). Genes: kdkA (HZS81_16430, A0A7Z0LNR8)
  an alpha-Kdo-(2->6)-lipid IVA + ATP = a 4-O-phospho-alpha-Kdo-(2->6)-lipid IVA + ADP + H(+) [RHEA:74271]

Pathway: LPS core biosynthesis (bacterial outer membrane biogenesis) in Vreelandella salicampi.
